Phenylalanine metabolism - Vigna angularis (adzuki bean)
KEGG pathway var00360
Organism: Vigna angularis (adzuki bean) (Eukaryotes > Plants > Eudicots > Pea family)
Genes are placed on KEGG's reference pathway by orthology. The organism may not use every step.
Class: Metabolism > Amino acid metabolism

## Reactions
- 5-Carboxy-2-pentenoyl-CoA => (3S)-3-Hydroxyadipyl-CoA. 5-Carboxy-2-pentenoyl-CoA + H2O <=> (3S)-3-Hydroxyadipyl-CoA (R06942, EC 4.2.1.17). Catalysed by enoyl-CoA hydratase: 108331591.
- (3S)-3-Hydroxyadipyl-CoA => 3-Oxoadipyl-CoA. (3S)-3-Hydroxyadipyl-CoA + NAD+ <=> 3-Oxoadipyl-CoA + NADH + H+ (R06941, EC 1.1.1.157). Catalysed by 3-hydroxybutyryl-CoA dehydrogenase: 108340764.
- Phenylpyruvate <=> L-Phenylalanine. L-Phenylalanine + 2-Oxoglutarate <=> Phenylpyruvate + L-Glutamate (R00694, EC 2.6.1.1, 2.6.1.5, 2.6.1.9). Catalysed by aspartate aminotransferase, chloroplastic: 108338160; tyrosine aminotransferase: 108333628, 108340593; histidinol-phosphate aminotransferase: 108319667; aspartate aminotransferase, cytoplasmic: 108321846; aspartate aminotransferase, mitochondrial: 108322788, 108338894; bifunctional aspartate aminotransferase and glutamate/aspartate-prephenate aminotransferase: 108323878, 108326905, 108326906.
- Phenylpyruvate => 2-Hydroxyphenylacetate. Phenylpyruvate + Oxygen <=> 2-Hydroxyphenylacetate + CO2 (R01372, EC 1.13.11.27). Catalysed by 4-hydroxyphenylpyruvate dioxygenase: 108336221.
- Phenylpyruvate <=> 2-Hydroxy-3-phenylpropenoate (R01378, EC 5.3.2.1). Catalysed by phenylpyruvate tautomerase: 108322114, 108347027.
- 2-Phenylacetamide => Phenylacetic acid. 2-Phenylacetamide + H2O <=> Phenylacetic acid + Ammonia (R02540, EC 3.5.1.4). Catalysed by amidase: 108338260, 108345828.
- L-Phenylalanine => trans-Cinnamate. L-Phenylalanine <=> trans-Cinnamate + Ammonia (R00697, EC 4.3.1.24). Catalysed by phenylalanine ammonia-lyase: 108322393, 108322394, 108324009, 108324188, 108324227, 108326061, 108337955.
- L-Phenylalanine => Phenethylamine. L-Phenylalanine <=> Phenethylamine + CO2 (R00699, EC 4.1.1.28). Catalysed by aromatic-L-amino-acid/L-tryptophan decarboxylase: 108323221, 108341600.
- Phenethylamine <=> Phenylacetaldehyde. Phenethylamine + Oxygen + H2O <=> Phenylacetaldehyde + Ammonia + Hydrogen peroxide (R02613, EC 1.4.3.21). Catalysed by primary-amine oxidase: 108324768, 108325121, 108325192, 108325802, 108329421, 108331906, 108334203, 108334725, 108343133.
